Organism: Vaccinium macrocarpon
Source: MapMan bin assignment (PLAZA 5.0)

Genes assigned to this bin (1):
- vmacro18935

MapMan bin: Protein modification > acetylation > NatA N-terminal acetylase complex > auxiliary component NAA15
Identifier: 18.2.1.2
Parent bin: Protein modification > acetylation > NatA N-terminal acetylase complex
